Biosynthesis of unsaturated fatty acids - Kordia antarctica
KEGG pathway kan01040
Organism: Kordia antarctica (Prokaryotes > Bacteria > Bacteroidota > Kordia)
Genes are placed on KEGG's reference pathway by orthology. The organism may not use every step.
Class: Metabolism > Lipid metabolism

## Reactions
Octadecanoyl-[acyl-carrier protein] => Oleoyl-[acyl-carrier protein]. Octadecanoyl-[acyl-carrier protein] + 2 Reduced ferredoxin + Oxygen + 2 H+ <=> Oleoyl-[acyl-carrier protein] + 2 Oxidized ferredoxin + 2 H2O (R03370, EC 1.14.19.2). Catalysed by acyl-[acyl-carrier protein] desaturase: desA1 (IMCC3317_30470).
